Organism: Mus musculus (translated from human by orthology)
Evidence: text mining, prediction, high-throughput screens or automatic expansion of pathway diagrams; not curated as such by hand

Text-mined or predicted regulation:
Runx1 regulates transcription of [this gene product] [PAZAR, DoRothEA confidence D; PMID 20019798]
Transcription factors without a cited paper, each regulates transcription of [this gene product]: Ctcf, Sox2, Tal1 [PAZAR, DoRothEA confidence D]

Target: Rtl3
Identifier: Q6P1Y1
Protein name: Retrotransposon Gag-like protein 3